One subsystem of EMBL GEMs Oscillatoriales cyanobacterium JSC 12, a genome-scale metabolic model of Oscillatoriales cyanobacterium JSC 12: 3 reactions.
The model file names no subsystems; reactions are grouped by the subsystem or pathway that their identifiers have in BiGG, VMH, KEGG or MetaCyc, so a group may be only a fragment of its pathway.

1. PLIPA1E160, EC 3.1.1.32
   H2O + Phosphatidylethanolamine (dihexadecanoyl, n-C16:0) => 2-Acyl-sn-glycero-3-phosphoethanolamine (n-C16:0) + H+ + Hexadecanoate (n-C16:0)  (cytosol)

2. PLIPA1E180, EC 3.1.1.32
   H2O + Phosphatidylethanolamine (dioctadecanoyl, n-C18:0) => 2-Acyl-sn-glycero-3-phosphoethanolamine (n-C18:0) + H+ + Octadecanoate (n-C18:0)  (cytosol)

3. Fatty acid oxidation (octadecanoate)
   ATP + 9 Coenzyme A + 8 Flavin adenine dinucleotide oxidized + 8 H2O + 8 Nicotinamide adenine dinucleotide + Octadecanoate (n-C18:0) => 9 Acetyl-CoA + AMP + 8 Flavin adenine dinucleotide reduced + 8 H+ + 8 Nicotinamide adenine dinucleotide - reduced + Diphosphate  (cytosol)

Subsystem: Fatty Acid Metabolism